Pyridoxine 5'-phosphate biosynthesis in Flavobacterium restrictum

Class: Cofactor biosynthesis. Proteins placed by automatic annotation (unreviewed entries).

Sub-pathway: pyridoxine 5'-phosphate from D-erythrose 4-phosphate
Step 3 of 5: phosphoserine transaminase (EC 2.6.1.52). Genes: serC (FNW21_05755, A0A553E732)
  4-(phosphooxy)-L-threonine + 2-oxoglutarate = (R)-3-hydroxy-2-oxo-4-phosphooxybutanoate + L-glutamate [RHEA:16573]
  O-phospho-L-serine + 2-oxoglutarate = 3-phosphooxypyruvate + L-glutamate [RHEA:14329]
Step 5 of 5: pyridoxine 5'-phosphate synthase (EC 2.6.99.2). Genes: pdxJ (FNW21_10560, A0A553E1U1)
  3-amino-2-oxopropyl phosphate + 1-deoxy-D-xylulose 5-phosphate = pyridoxine 5'-phosphate + phosphate + 2 H2O + H(+) [RHEA:15265]
